D-Glutamine and D-glutamate metabolism in unclassified Bacteroides (metagenomic species pangenome msp_1148)
Subsystem of Gut microbiome atlas model msp_1148, a genome-scale metabolic model of unclassified Bacteroides (metagenomic species pangenome msp_1148). It holds 3 reactions.
The model file names no subsystems; reactions are grouped by the subsystem or pathway that their identifiers have in BiGG, VMH, KEGG or MetaCyc, so a group may be only a fragment of its pathway.

- L-Glutamate <-> D-Glutamate in the cytosol. L-Glutamate racemase (EC 5.1.1.3), no gene assigned.
- ATP + D-Glutamate + UDP-N-acetylmuramoyl-L-alanine -> ADP + Phosphate + H+ + UDP-N-acetylmuramoyl-L-alanyl-D-glutamate in the cytosol. UDP-N-acetylmuramoyl-L-alanine:D-glutamate ligase(ADP-forming) (EC 6.3.2.9), no gene assigned.
- ATP + L-Alanine + UDP-MurNAc -> ADP + Phosphate + H+ + UDP-N-acetylmuramoyl-L-alanine in the cytosol. UDP-N-acetylmuramate:L-alanine ligase (ADP-forming) (EC 6.3.2.8), no gene assigned.